Organism: Lolium perenne
Source: MapMan bin assignment (PLAZA 5.0)

Genes assigned to this bin (2):
- V3.Lp_chr1_0G13126
- V3.Lp_chr3_0G18200

MapMan bin: Vesicle trafficking > Golgi-ER retrograde trafficking > Coat protein I (COPI) coatomer machinery > coat protein complex > cargo adaptor F-subcomplex > subunit delta
Identifier: 22.2.1.1.4.3
Parent bin: Vesicle trafficking > Golgi-ER retrograde trafficking > Coat protein I (COPI) coatomer machinery > coat protein complex > cargo adaptor F-subcomplex
